Secondary metabolism > phenolics > flavonoid biosynthesis > chalcones > chalcone synthase activity
Carica papaya, MapMan bin assignment (PLAZA 5.0)

Identifier: 9.2.2.2.1
Parent bin: Secondary metabolism > phenolics > flavonoid biosynthesis > chalcones
Child terms with annotated genes: Secondary metabolism > phenolics > flavonoid biosynthesis > chalcones > chalcone synthase activity > chalcone synthase (CHS) (2)

Secondary metabolism > phenolics > flavonoid biosynthesis > chalcones > chalcone synthase activity > chalcone synthase (CHS) (2):
- Cpa.g.sc59.102
- Cpa.g.sc70.51
